Organism: Coraliomargarita akajimensis DSM 45221. Proteins placed by automatic annotation (unreviewed entries).

Member: thymidylate synthase (EC 2.1.1.45). Genes: thyA (Caka_1327, D5EIU8)
  dUMP + (6R)-5,10-methylene-5,6,7,8-tetrahydrofolate = 7,8-dihydrofolate + dTMP [RHEA:12104]

Pathway: dTTP biosynthesis (pyrimidine metabolism) in Coraliomargarita akajimensis DSM 45221.
